Alpha-ribazole biosynthesis in Antarctobacter albus

Class: Nucleoside biosynthesis. Proteins placed by automatic annotation (unreviewed entries).

Sub-pathway: alpha-ribazole from 5,6-dimethylbenzimidazole
Step 1 of 2: nicotinate-nucleotide--dimethylbenzimidazole phosphoribosyltransferase (EC 2.4.2.21). Genes: cobT (OA50_05246, A0A0B3RG74)
  5,6-dimethylbenzimidazole + nicotinate beta-D-ribonucleotide = alpha-ribazole 5'-phosphate + nicotinate + H(+) [RHEA:11196]
